Lipid IV(A) biosynthesis in Francisella opportunistica

Class: Glycolipid biosynthesis. Proteins placed by automatic annotation (unreviewed entries).

Sub-pathway: lipid IV(A) from (3R)-3-hydroxytetradecanoyl-[acyl-carrier-protein] and UDP-N-acetyl-alpha-D-glucosamine
Step 2 of 6: UDP-3-O-acyl-N-acetylglucosamine deacetylase (EC 3.5.1.108). Genes: lpxC (CGC43_00645, A0A345JPF4)
  a UDP-3-O-[(3R)-3-hydroxyacyl]-N-acetyl-alpha-D-glucosamine + H2O = a UDP-3-O-[(3R)-3-hydroxyacyl]-alpha-D-glucosamine + acetate [RHEA:67816]
Step 4 of 6: UDP-2,3-diacylglucosamine diphosphatase (EC 3.6.1.54). Genes: lpxH (CGC43_06375, A0A345JSD9)
  UDP-2-N,3-O-bis[(3R)-3-hydroxytetradecanoyl]-alpha-D-glucosamine + H2O = 2-N,3-O-bis[(3R)-3-hydroxytetradecanoyl]-alpha-D-glucosaminyl 1-phosphate + UMP + 2 H(+) [RHEA:25213]
Step 6 of 6: tetraacyldisaccharide 4'-kinase (EC 2.7.1.130). Genes: lpxK (CGC43_07920, A0A345JT58)
  a lipid A disaccharide + ATP = a lipid IVA + ADP + H(+) [RHEA:67840]
